Organism: Ewingella americana. Proteins placed by automatic annotation (unreviewed entries).

Sub-pathway: D-alanine from L-alanine
Step 1 of 1: alanine racemase (EC 5.1.1.1). Genes: alr (EAH77_24330, A0A502FWK8)
  L-alanine = D-alanine [RHEA:20249]

Pathway: D-alanine biosynthesis (amino-acid biosynthesis) in Ewingella americana.
